EMBL GEMs Tindallia californiensis APO: Amino Acid Metabolism
Organism: Tindallia californiensis APO
4 reactions and 3 genes.
The model file names no subsystems; reactions are grouped by the subsystem or pathway that their identifiers have in BiGG, VMH, KEGG or MetaCyc, so a group may be only a fragment of its pathway.

- ATP + CoA + 4-Hydroxyphenylacetate => AMP + Diphosphate + 4 Hydroxyphenylacetyl CoA C29H42N7O18P3S in the cytosol. Phenylacetate-CoA ligase (hydroxyphenylacetate) (EC 6.2.1.-), encoded by WP_093310321.1.
- ATP + CoA + Indole 3 acetate => AMP + Diphosphate + S-2-(indol-3-yl)acetyl-CoA in the cytosol. Phenylacetate-CoA ligase (indoleacetate), encoded by WP_093310321.1.
- Glyceraldehyde 3-phosphate + L-Glutamine + Alpha-D-Ribose 5-phosphate => L-Glutamate + H+ + 3 H2O + Phosphate + Pyridoxal 5'-phosphate in the cytosol. Pyridoxal-5-phosphate synthase, no gene assigned.
- N2-Acetyl-L-ornithine + L-Glutamate <=> N-Acetyl-L-glutamate + Ornithine in the cytosol. Ornithine transacetylase (EC 2.3.1.35), encoded by WP_093309916.1 or WP_093312161.1.